Pathway: Lysine biosynthesis - Rubrivivax gelatinosus
KEGG pathway rge00300
Organism: Rubrivivax gelatinosus (Prokaryotes > Bacteria > Betaproteobacteria > Rubrivivax)
Projected from a reference pathway through KEGG orthologs, so not all of it need apply to this organism.
Class: Metabolism > Amino acid metabolism

## Lysine biosynthesis, succinyl-DAP pathway, aspartate => lysine (module M00016, complete in this genome)
1. L-Aspartate => 4-Phospho-L-aspartate. ATP + L-Aspartate <=> ADP + 4-Phospho-L-aspartate (R00480, EC 2.7.2.4). Catalysed by aspartate kinase: lysC (RGE_31600).
2. 4-Phospho-L-aspartate => L-Aspartate 4-semialdehyde. L-Aspartate 4-semialdehyde + Orthophosphate + NADP+ <=> 4-Phospho-L-aspartate + NADPH + H+ (R02291, EC 1.2.1.11). Catalysed by aspartate-semialdehyde dehydrogenase: asd (RGE_12500).
3. L-Aspartate 4-semialdehyde => (2S,4S)-4-Hydroxy-2,3,4,5-tetrahydrodipicolinate. L-Aspartate 4-semialdehyde + Pyruvate <=> (2S,4S)-4-Hydroxy-2,3,4,5-tetrahydrodipicolinate + H2O (R10147, EC 4.3.3.7). Catalysed by 4-hydroxy-tetrahydrodipicolinate synthase: RGE_05250, dapA (RGE_34810).
4. (2S,4S)-4-Hydroxy-2,3,4,5-tetrahydrodipicolinate => 2,3,4,5-Tetrahydrodipicolinate. 2,3,4,5-Tetrahydrodipicolinate + NAD+ + H2O <=> (2S,4S)-4-Hydroxy-2,3,4,5-tetrahydrodipicolinate + NADH + H+ (R04198, EC 1.17.1.8). Catalysed by 4-hydroxy-tetrahydrodipicolinate reductase: dapB (RGE_45130). Alternatively: 2,3,4,5-Tetrahydrodipicolinate + NADP+ + H2O <=> (2S,4S)-4-Hydroxy-2,3,4,5-tetrahydrodipicolinate + NADPH + H+ (R04199, EC 1.17.1.8). Catalysed by 4-hydroxy-tetrahydrodipicolinate reductase: dapB.
5. 2,3,4,5-Tetrahydrodipicolinate => N-Succinyl-2-L-amino-6-oxoheptanedioate. Succinyl-CoA + 2,3,4,5-Tetrahydrodipicolinate + H2O <=> CoA + N-Succinyl-2-L-amino-6-oxoheptanedioate (R04365, EC 2.3.1.117). Catalysed by 2,3,4,5-tetrahydropyridine-2,6-dicarboxylate N-succinyltransferase: dapD (RGE_24050).
6. N-Succinyl-2-L-amino-6-oxoheptanedioate <=> N-Succinyl-LL-2,6-diaminoheptanedioate. N-Succinyl-LL-2,6-diaminoheptanedioate + 2-Oxoglutarate <=> N-Succinyl-2-L-amino-6-oxoheptanedioate + L-Glutamate (R04475, EC 2.6.1.17). Catalysed by acetylornithine/N-succinyldiaminopimelate aminotransferase: argD (RGE_13330), RGE_37050; N-succinyldiaminopimelate aminotransferase: dapC (RGE_24060).
7. N-Succinyl-LL-2,6-diaminoheptanedioate => LL-2,6-Diaminoheptanedioate. N-Succinyl-LL-2,6-diaminoheptanedioate + H2O <=> Succinate + LL-2,6-Diaminoheptanedioate (R02734, EC 3.5.1.18). Catalysed by succinyl-diaminopimelate desuccinylase: RGE_19020, dapE (RGE_24030).
8. LL-2,6-Diaminoheptanedioate <=> meso-2,6-Diaminoheptanedioate (R02735, EC 5.1.1.7). Catalysed by diaminopimelate epimerase: dapF (RGE_05120).
9. meso-2,6-Diaminoheptanedioate => L-Lysine. meso-2,6-Diaminoheptanedioate <=> L-Lysine + CO2 (R00451, EC 4.1.1.20). Catalysed by diaminopimelate decarboxylase: lysA (RGE_08130).

## Further reactions
- 2-Oxoadipate <=> L-2-Aminoadipate. L-2-Aminoadipate + 2-Oxoglutarate <=> 2-Oxoadipate + L-Glutamate (R01939, EC 2.6.1.39). Catalysed by 2-aminoadipate transaminase: RGE_02400.
- meso-2,6-Diaminoheptanedioate => UDP-N-acetylmuramoyl-L-alanyl-gamma-D-glutamyl-meso-2,6-diaminopimelate. ATP + UDP-N-acetylmuramoyl-L-alanyl-D-glutamate + meso-2,6-Diaminoheptanedioate <=> ADP + Orthophosphate + UDP-N-acetylmuramoyl-L-alanyl-gamma-D-glutamyl-meso-2,6-diaminopimelate (R02788, EC 6.3.2.13). Catalysed by UDP-N-acetylmuramoyl-L-alanyl-D-glutamate--2,6-diaminopimelate ligase: murE (RGE_09490).
- UDP-N-acetylmuramoyl-L-alanyl-gamma-D-glutamyl-meso-2,6-diaminopimelate => UDP-N-acetylmuramoyl-L-alanyl-D-glutamyl-6-carboxy-L-lysyl-D-alanyl-D-alanine. ATP + UDP-N-acetylmuramoyl-L-alanyl-gamma-D-glutamyl-meso-2,6-diaminopimelate + D-Alanyl-D-alanine <=> ADP + Orthophosphate + UDP-N-acetylmuramoyl-L-alanyl-D-glutamyl-6-carboxy-L-lysyl-D-alanyl-D-alanine (R04617, EC 6.3.2.10). Catalysed by UDP-N-acetylmuramoyl-tripeptide--D-alanyl-D-alanine ligase: murF (RGE_09500).
- L-Homoserine <=> L-Aspartate 4-semialdehyde. L-Homoserine + NAD+ <=> L-Aspartate 4-semialdehyde + NADH + H+ (R01773, EC 1.1.1.3). Catalysed by homoserine dehydrogenase: hom (RGE_32590).
- L-Homoserine <=> L-Aspartate 4-semialdehyde. L-Homoserine + NADP+ <=> L-Aspartate 4-semialdehyde + NADPH + H+ (R01775, EC 1.1.1.3). Catalysed by homoserine dehydrogenase: hom.

## Modules complete in this genome
- Lysine biosynthesis, succinyl-DAP pathway, aspartate => lysine (M00016)
